Lipids in Nocardioides szechwanensis CGMCC 1 11147
Subsystem of EMBL GEMs Nocardioides szechwanensis CGMCC 1 11147, a genome-scale metabolic model of Nocardioides szechwanensis CGMCC 1 11147. It holds 5 reactions and 3 genes.
The model file names no subsystems; reactions are grouped by the subsystem or pathway that their identifiers have in BiGG, VMH, KEGG or MetaCyc, so a group may be only a fragment of its pathway.

reaction | equation | compartment | EC | gene rule | PMID
ACACT5r_1: Acetyl CoA C acyltransferase  decanoyl CoA | Acetyl-CoA + Decanoyl CoA <=> 3-Oxododecanoyl-CoA + CoA | cytosol | 2.3.1.16 | WP_091026951.1 | -
ACACT6r_1: Acetyl CoA C acyltransferase  dodecanoyl CoA | Acetyl-CoA + Dodecanoyl CoA n C120CoA <=> 3-Oxotetradecanoyl-CoA + CoA | cytosol | - | WP_091026951.1 | -
ACOAD20: Acyl CoA dehydrogenase  2 methylbutnoyl CoA | O2 + 2 2-Methylbutanoyl-CoA => 2 H2O + 2 Trans-2-Methylbut-2-enoyl-CoA | cytosol | 1.3.99.2 | WP_091026865.1 | -
ACOAD4_1: Acyl CoA dehydrogenase  decanoyl CoA | NAD+ + Decanoyl CoA <=> Trans-Dec-2-enoyl-CoA + H+ + NADH | cytosol | 1.1.1, 1.3.99.3 | WP_091025866.1 | -
ACOAD5_1: Acyl CoA dehydrogenase  dodecanoyl CoA | NAD+ + Dodecanoyl CoA n C120CoA <=> H+ + NADH + Trans Dodec 2 enoyl CoA | cytosol | - | WP_091025866.1 | -

Genes: WP_091026951.1, WP_091026865.1, WP_091025866.1